L-tyrosine biosynthesis in Vibrio celticus

Class: Amino-acid biosynthesis. Proteins placed by automatic annotation (unreviewed entries).

Sub-pathway: (4-hydroxyphenyl)pyruvate from prephenate (NAD(+) route)
Step 1 of 1: prephenate dehydrogenase (EC 1.3.1.12); chorismate mutase (EC 5.4.99.5). Genes: tyrA (VCE7224_02745, A0A1C3JFQ7)
  prephenate + NAD(+) = 3-(4-hydroxyphenyl)pyruvate + CO2 + NADH [RHEA:13869]
  chorismate = prephenate [RHEA:13897]
